Novobiocin biosynthesis - Dermacoccus sp. PAMC28757
KEGG pathway derm00401
Organism: Dermacoccus sp. PAMC28757 (Prokaryotes > Bacteria > Actinomycetota > Dermacoccus)
Genes are placed on KEGG's reference pathway by orthology. The organism may not use every step.
Class: Metabolism > Biosynthesis of other secondary metabolites

## Reactions
L-Tyrosine <=> 3-(4-Hydroxyphenyl)pyruvate. L-Tyrosine + 2-Oxoglutarate <=> 3-(4-Hydroxyphenyl)pyruvate + L-Glutamate (R00734, EC 2.6.1.9). Catalysed by histidinol-phosphate aminotransferase: hisC (H7F30_01410), H7F30_09500.
Prephenate => 3-(4-Hydroxyphenyl)pyruvate. Prephenate + NAD+ <=> 3-(4-Hydroxyphenyl)pyruvate + CO2 + NADH + H+ (R01728, EC 1.3.1.12). Catalysed by prephenate dehydrogenase: H7F30_11285.
